Organism: Luteimonas granuli. Proteins placed by automatic annotation (unreviewed entries).

Sub-pathway: acetyl-CoA from acetate
Step 1 of 2: acetate kinase (EC 2.7.2.1). Genes: ackA (FPZ22_00840, A0A518N121), ackA (FPZ22_05655, A0A518N7G7)
  acetate + ATP = acetyl phosphate + ADP [RHEA:11352]

Pathway: acetyl-CoA biosynthesis (metabolic intermediate biosynthesis) in Luteimonas granuli.
